A KEGG organism pathway
Organism: Caldicellulosiruptor bescii (Prokaryotes > Bacteria > other Bacillota > Caldicellulosiruptor)
The steps and any description are KEGG's general ones. This genome's genes are matched to them by orthology.

Genes:
- Athe_1262: DNA polymerase III, alpha subunit [K02337; EC 2.7.7.7]
- Athe_1806: DNA polymerase III, alpha subunit [K03763; EC 2.7.7.7]
- Athe_2107: DNA polymerase III, subunits gamma and tau [K02343; EC 2.7.7.7]
- Athe_0515: DNA-directed DNA polymerase [K02341; EC 2.7.7.7]
- Athe_1920: DNA polymerase III, delta subunit [K02340; EC 2.7.7.7]
- Athe_0003: DNA polymerase III, beta subunit [K02338; EC 2.7.7.7]
- Athe_0882: replicative DNA helicase [K02314; EC 5.6.2.3]
- Athe_2432: DnaB domain protein helicase domain protein [K02314; EC 5.6.2.3]
- Athe_0712: DNA primase [K02316; EC 2.7.7.101]
- Athe_2096: single-strand binding protein [K03111]
- Athe_2448: single-strand binding protein [K03111]
- Athe_1340: Ribonuclease H [K03469; EC 3.1.26.4]
- Athe_2428: ribonuclease H [K03469; EC 3.1.26.4]
- Athe_0974: Ribonuclease H [K03470; EC 3.1.26.4]
- Athe_1441: DNA polymerase I [K02335; EC 2.7.7.7]
- Athe_1618: DNA ligase, NAD-dependent [K01972; EC 6.5.1.2]

This pathway is DNA replication - Caldicellulosiruptor bescii.
KEGG pathway ate03030
Class: Genetic Information Processing > Replication and repair
